One subsystem of Path2Models BMID000000140496, a genome-scale metabolic model of Ciona intestinalis: 8 reactions and 4 genes.
The model assigns no subsystems; reactions are grouped by the KEGG pathway of their KEGG reaction, so a group may be only a fragment of its pathway. Arrows are two-way because the pipeline did not curate directions.

reaction | equation | compartment | EC | gene rule | PMID
L-Phenylalanine:2-oxoglutarate aminotransferase | 2-oxoglutarate + L-phenylalanine <=> keto-phenylpyruvate + L-glutamate | intracellular | 2.6.1.1, 2.6.1.24, 2.6.1.42, 2.6.1.5, 2.6.1.57, 2.6.1.58, 2.6.1.60, 2.6.1.7, 2.6.1.9 | LOC100183684 or LOC100179315 or LOC100184965 | -
L-tyrosine:2-oxoglutarate aminotransferase | 2-oxoglutarate + L-tyrosine zwitterion <=> 3-(4-hydroxyphenyl)pyruvate + L-glutamate | intracellular | 2.6.1.1, 2.6.1.5, 2.6.1.57, 2.6.1.9 | LOC100183684 or LOC100179315 or LOC100184965 | -
L-Tyrosine:oxygen oxidoreductase (deaminating) | H(+) + H2O + dioxygen + L-tyrosine zwitterion <=> H(+) + NH4(+) + 3-(4-hydroxyphenyl)pyruvate + hydrogen peroxide | intracellular | 1.4.3.2 | LOC100179315 or LOC100183684 or LOC100184965 | -
L-tyrosine:pyruvate aminotransferase | pyruvate + L-tyrosine zwitterion <=> 3-(4-hydroxyphenyl)pyruvate + L-alanine zwitterion | intracellular | 2.6.1.58 | LOC100179315 or LOC100183684 or LOC100184965 | -
L-phenylalanine:pyruvate aminotransferase | pyruvate + L-phenylalanine <=> keto-phenylpyruvate + L-alanine zwitterion | intracellular | 2.6.1.58 | LOC100179315 or LOC100183684 or LOC100184965 | -
L-phenylalanine:NAD+ oxidoreductase (deaminating) | H2O + NAD(+) + L-phenylalanine <=> H(+) + NADH(2-) + NH4(+) + keto-phenylpyruvate | intracellular | 1.4.1.20, 1.4.1.9 | LOC100179315 or LOC100183684 or LOC100184965 | -
L-Phenylalanine:oxygen oxidoreductase (deaminating) | H2O + dioxygen + L-phenylalanine <=> NH4(+) + keto-phenylpyruvate + hydrogen peroxide | intracellular | 1.4.3.2 | LOC100179315 or LOC100183684 or LOC100184965 | -
L-Phenylalanine,tetrahydrobiopterin:oxygen oxidoreductase (4-hydroxylating) | 5,6,7,8-tetrahydrobiopterin + dioxygen + L-phenylalanine <=> H2O + D-erythro-7,8-dihydrobiopterin + L-tyrosine zwitterion | intracellular | 1.14.16.1 | LOC100181935 | -

Genes: LOC100183684, LOC100179315, LOC100184965, LOC100181935

Subsystem: Phenylalanine, tyrosine and tryptophan biosynthesis